Organism: Triticum dicoccoides
Source: MapMan bin assignment (PLAZA 5.0)

Genes assigned to this bin (2):
- LOC119268795 (origin of replication complex subunit 4)
- TRIDC3BG044710

MapMan bin: Cell cycle organisation > DNA replication > preinitiation > origin recognition complex > component ORC4
Identifier: 13.2.1.1.4
Parent bin: Cell cycle organisation > DNA replication > preinitiation > origin recognition complex
